A KEGG organism pathway
Organism: Thiothrix unzii (Prokaryotes > Bacteria > other Gammaproteobacteria > Thiothrix)
Derived from the reference map by orthology, which does not show that the pathway is active here.
Only part of this genome's gene assignments is listed here.

Genes:
  rpoA (J9260_13585): DNA-directed RNA polymerase subunit alpha [K03040; EC 2.7.7.6]
  rpoB (J9260_13745): DNA-directed RNA polymerase subunit beta [K03043; EC 2.7.7.6]
  rpoC (J9260_13740): DNA-directed RNA polymerase subunit beta' [K03046; EC 2.7.7.6]
  rpoZ (J9260_17160): DNA-directed RNA polymerase subunit omega [K03060; EC 2.7.7.6]

This pathway is RNA polymerase - Thiothrix unzii.
KEGG pathway tun03020
Class: Genetic Information Processing > Transcription
